A KEGG organism pathway
Organism: Duncaniella dubosii (Prokaryotes > Bacteria > Bacteroidota > Duncaniella)
Genes are placed on KEGG's reference pathway by orthology. The organism may not use every step.

[Interactions and regulation (reference wiring, genes placed by orthology)]
* Orthophosphate is linked to E7747_10265 [phoR] (relation type not given).

[Genes]
* E7747_10265: HAMP domain-containing histidine kinase [K07636; EC 2.7.13.3]
* E7747_05400: alkaline phosphatase [K01077; EC 3.1.3.1]
* E7747_02900: phosphatase PAP2 family protein [K09474; EC 3.1.3.2]
* dnaA (E7747_14135): chromosomal replication initiator protein DnaA [K02313]
* E7747_12800: D-alanyl-D-alanine dipeptidase [K08641; EC 3.4.13.22]
* E7747_12810: glutamine synthetase [K01915; EC 6.3.1.2]
* E7747_15115: glutamine synthetase type III [K01915; EC 6.3.1.2]
* E7747_15365: sigma-54-dependent Fis family transcriptional regulator [K07713]
* E7747_10165: sigma-54-dependent Fis family transcriptional regulator [K07713]
* E7747_14625: sigma-54-dependent Fis family transcriptional regulator [K07713]
* rpoN (E7747_10480): RNA polymerase factor sigma-54 [K03092]
* E7747_03685: glutaminase [K01425; EC 3.5.1.2]
* E7747_11335: hypothetical protein [K01425; EC 3.5.1.2]
* E7747_03310: cytochrome ubiquinol oxidase subunit I [K00425; EC 7.1.1.7]
* E7747_03315: cytochrome d ubiquinol oxidase subunit II [K00426; EC 7.1.1.7]
* E7747_14425: TolC family protein [K12340]
* E7747_00065: polysaccharide export protein [K01991]
* E7747_04385: low molecular weight phosphotyrosine protein phosphatase [K25307; EC 3.1.3.48]
* E7747_00060: polysaccharide biosynthesis tyrosine autokinase [K16692; EC 2.7.10.3]
* E7747_03410: pectin esterase [K01051; EC 3.1.1.11]
* E7747_05365: hypothetical protein [K01051; EC 3.1.1.11]
* E7747_08625: glycosyl hydrolase family 5 [K01179; EC 3.2.1.4]
* E7747_03620: RNA polymerase sigma-70 factor [K23514]

This pathway is Two-component system - Duncaniella dubosii.
KEGG pathway ddb02020
Class: Environmental Information Processing > Signal transduction

Two-component signal transduction systems enable bacteria to sense, respond, and adapt to changes in their environment or in their intracellular state. Each two-component system consists of a sensor protein-histidine kinase (HK) and a response regulator (RR). In the prototypical two-component pathway, the sensor HK phosphorylates its own conserved His residue in response to a signal(s) in the environment. Subsequently, the phosphoryl group of HK is transferred onto a specific Asp residue on the RR. The activated RR can then effect changes in cellular physiology, often by regulating gene expression. Two-component pathways thus often enable cells to sense and respond to stimuli by inducing changes in transcription.
